Organism: Mus musculus (translated from human by orthology)

Regulation collected from pathway and interaction resources:
1. Ar (Androgen receptor) regulates transcription of [this gene product] [HTRIdb; PMID 20610535]
2. Foxp3 (Forkhead box protein P3) regulates transcription of [this gene product] [HTRIdb; PMID 20554955]

Target: Mindy1
Identifier: Q76LS9
Protein name: Ubiquitin carboxyl-terminal hydrolase MINDY-1